KBase model GCF_001023575.1: Pyruvate metabolism
Organism: Actinobacteria bacterium IMCC26256
4 reactions and 4 genes.
The model file names no subsystems; reactions are grouped by the subsystem or pathway that their identifiers have in BiGG, VMH, KEGG or MetaCyc, so a group may be only a fragment of its pathway.

- 2 Cytochrome c3+ + L-Lactate <=> Pyruvate + 2 H+ + 2 Cytochrome c2+ in the cytosol. (S)-Lactate:ferricytochrome-c 2-oxidoreductase (EC 1.1.2.3), encoded by IMCC26256_RS02455.
- ATP + Phosphate + Pyruvate <=> PPi + AMP + Phosphoenolpyruvate + 2 H+ in the cytosol. ATP:pyruvate,phosphate phosphotransferase (EC 2.7.9.1), encoded by IMCC26256_RS07210.
- H2O + Acetylphosphate => Phosphate + Acetate + H+ in the cytosol. Acetyl phosphate phosphohydrolase (EC 3.6.1.7), encoded by IMCC26256_RS03820.
- (R)-S-Lactoylglutathione <=> GSH + 2-Oxopropanal in the cytosol. (R)-S-Lactoylglutathione methylglyoxal-lyase (isomerizing) (EC 4.4.1.5), encoded by IMCC26256_RS10145.